Alginate biosynthesis in Ewingella americana

Class: Glycan biosynthesis. Proteins placed by automatic annotation (unreviewed entries).

Other members. Genes: EAH77_09685 (A0A502GKK8), EAH77_09690 (A0A502GKS8)
